Organism: Acer truncatum
Source: MapMan bin assignment (PLAZA 5.0)

Genes assigned to this bin (1):
- Atru.chr4.1006

MapMan bin: External stimuli response > light > UV-B light > photoreceptor (UVR8)
Identifier: 26.1.3.1
Parent bin: External stimuli response > light > UV-B light
